Organism: Brevibacterium antiquum. Proteins placed by automatic annotation (unreviewed entries).

Sub-pathway: FMN from riboflavin (ATP route)
Step 1 of 1: riboflavin kinase (EC 2.7.1.26); FAD synthase (EC 2.7.7.2). Genes: BANT10_00780 (A0A2H1IBG4)
  riboflavin + ATP = FMN + ADP + H(+) [RHEA:14357]
  FMN + ATP + H(+) = FAD + diphosphate [RHEA:17237]

Pathway: FMN biosynthesis (cofactor biosynthesis) in Brevibacterium antiquum.
